Starch and sucrose metabolism - Brevibacillus sp. 7WMA2
KEGG pathway brw00500
Organism: Brevibacillus sp. 7WMA2 (Prokaryotes > Bacteria > Bacilli > Brevibacillus)
Projected from a reference pathway through KEGG orthologs, so not all of it need apply to this organism.
Class: Metabolism > Carbohydrate metabolism

Reactions
D-Glucose 1-phosphate => CDP-glucose. CTP + D-Glucose 1-phosphate <=> Diphosphate + CDP-glucose (R00956, EC 2.7.7.33). Catalysed by glucose-1-phosphate cytidylyltransferase: rfbF (GOP56_17505).
D-Glucose => D-Glucose 6-phosphate. ATP + D-Glucose <=> ADP + D-Glucose 6-phosphate (R00299, EC 2.7.1.2). Catalysed by glucokinase: GOP56_18635.
D-Glucose 6-phosphate <=> D-Fructose 6-phosphate (R00771, EC 5.3.1.9). Catalysed by glucose-6-phosphate isomerase: GOP56_19230.
alpha,alpha'-Trehalose 6-phosphate => D-Glucose + D-Glucose 6-phosphate. H2O + alpha,alpha'-Trehalose 6-phosphate <=> D-Glucose + D-Glucose 6-phosphate (R00837, EC 3.2.1.93). Catalysed by trehalose-6-phosphate hydrolase: treC (GOP56_20695).
alpha,alpha-Trehalose => alpha,alpha'-Trehalose 6-phosphate. alpha,alpha-Trehalose + Protein N(pi)-phospho-L-histidine <=> alpha,alpha'-Trehalose 6-phosphate + Protein histidine (R02780, EC 2.7.1.201). Catalysed by sugar PTS system EIIA component: GOP56_12785; trehalose PTS system EIIBC or EIIBCA component: treP (GOP56_20690).
Cellobiose => 6-Phospho-beta-D-glucosyl-(1,4)-D-glucose. Protein N(pi)-phospho-L-histidine + Cellobiose <=> Protein histidine + 6-Phospho-beta-D-glucosyl-(1,4)-D-glucose (R11172, EC 2.7.1.205). Catalysed by cellobiose PTS system EIIA component: GOP56_03610, GOP56_08090, GOP56_11640; cellobiose PTS system EIIB component: GOP56_03600, GOP56_08105, GOP56_11665; cellobiose PTS system EIIC component: GOP56_03605, celB (GOP56_08100), GOP56_11660.
6-Phospho-beta-D-glucosyl-(1,4)-D-glucose => D-Glucose 6-phosphate + D-Glucose. 6-Phospho-beta-D-glucosyl-(1,4)-D-glucose + H2O <=> D-Glucose + D-Glucose 6-phosphate (R00839, EC 3.2.1.86). Catalysed by 6-phospho-beta-glucosidase: GOP56_08085, GOP56_11650; 6-phospho-beta-glucosidase: GOP56_03485, GOP56_03615, GOP56_03620, ascB (GOP56_21780).
Maltose => D-Glucose. Maltose + H2O <=> 2 D-Glucose (R00028, EC 3.2.1.20). Catalysed by alpha-glucosidase: GOP56_13520.
Maltose => Maltose 6'-phosphate. Protein N(pi)-phospho-L-histidine + Maltose <=> Protein histidine + Maltose 6'-phosphate (R04111, EC 2.7.1.208). Catalysed by sugar PTS system EIIA component: GOP56_12785; maltose/glucose PTS system EIICB component: GOP56_05670; maltose PTS system EIICB or EIICBA component: GOP56_13515.
Maltose 6'-phosphate => Maltose. Maltose 6'-phosphate + H2O <=> Maltose + Orthophosphate (R10486, EC 3.1.3.90). Catalysed by maltose 6'-phosphate phosphatase: GOP56_13510.
Sucrose => D-Glucose + D-Fructose. Sucrose + H2O <=> D-Fructose + D-Glucose (R00801, EC 3.2.1.20). Catalysed by alpha-glucosidase: GOP56_13520.
D-Fructose => D-Fructose 6-phosphate. ATP + D-Fructose <=> ADP + D-Fructose 6-phosphate (R00760, EC 2.7.1.4). Catalysed by fructokinase: GOP56_13810.

Compounds on the reference map, across all species
UDP-glucose; D-Glucose; D-Fructose 6-phosphate; Sucrose; D-Glucose 6-phosphate; D-Fructose; D-Glucose 1-phosphate; Cellobiose; Maltose; Isomaltose; Starch; Dextran; GDP-glucose; ADP-glucose; CDP-glucose; beta-D-Glucose 1-phosphate; alpha,alpha'-Trehalose 6-phosphate; Amylose; Dextrin; Cellulose; beta-D-Glucoside; 1,3-beta-D-Glucan; Cyclomaltodextrin; alpha,alpha-Trehalose; alpha-D-Glucose 1,6-bisphosphate; Levanbiose; Cellodextrin; Maltodextrin; Sucrose 6'-phosphate; Maltose 6'-phosphate; (2,1-beta-D-Fructosyl)n; 6-Phospho-beta-D-glucosyl-(1,4)-D-glucose; 3-Ketosucrose; Levan; 1-alpha-D-[(1->4)-alpha-D-Glucosyl](n-1)-alpha-D-glucopyranoside; Sucrose 6-phosphate; alpha-Maltose 1-phosphate

Related pathways
Glycolysis / Gluconeogenesis; Amino sugar and nucleotide sugar metabolism
